Carbohydrates and related molecules in Pantoea alhagi LTYR 11Z
Subsystem of EMBL GEMs Pantoea alhagi LTYR 11Z, a genome-scale metabolic model of Pantoea alhagi LTYR 11Z. It holds 4 reactions and 2 genes.
The model file names no subsystems; reactions are grouped by the subsystem or pathway that their identifiers have in BiGG, VMH, KEGG or MetaCyc, so a group may be only a fragment of its pathway.

1. Beta glucosidase  cellobiose, EC 3.2.1.21, 3.2.1.74
   H2O + Cellobiose -> 2 D-Glucose  (extracellular space)
   Genes: WP_085070293.1

2. Beta glucosidase  methyl alpha D glucoside, EC 3.2.1.21
   H2O + Alpha Methyl D glucoside -> D-Glucose + Methanol  (extracellular space)
   Genes: WP_085070293.1

3. Beta glucosidase, EC 3.2.1.21
   H2O + Beta Methylglucoside -> D-Glucose + Methanol  (extracellular space)
   Genes: WP_085070293.1

4. FORAMD, EC 3.5.1.49
   H2O + Formamide -> Formate + Ammonium  (cytosol)
   Genes: WP_085067878.1